EMBL GEMs Pontibacter roseus DSM 17521: Tyrosine metabolism
Organism: Pontibacter roseus DSM 17521
6 reactions and 3 genes.
The model file names no subsystems; reactions are grouped by the subsystem or pathway that their identifiers have in BiGG, VMH, KEGG or MetaCyc, so a group may be only a fragment of its pathway.

1. 4 Hydroxyphenylpyruvateoxygen oxidoreductase (34HPPOR), EC 1.13.11.27
   3-(4-Hydroxyphenyl)pyruvate + O2 => CO2 + Homogentisate  (cytosol)
   Genes: WP_018479076.1

2. Homogentisateoxygen 1 2 oxidoreductase  decyclizing (HGNTOR), EC 1.13.11.5
   O2 + Homogentisate => H+ + 4 Maleylacetoacetate  (cytosol)

3. Maleylacetoacetate isomerase (MACACI), EC 5.2.1.2
   4 Maleylacetoacetate => 4 Fumarylacetoacetate  (cytosol)

4. Fumarylacetoacetase (FUMAC), EC 3.7.1.2
   H2O + 4 Fumarylacetoacetate => Acetoacetate + Fumarate + H+  (cytosol)
   Genes: WP_018479657.1

5. 5 carboxymethyl 2 hydroxymuconate delta isomerase (5CM2HMUDI), EC 5.3.3.10
   5-Carboxymethyl-2-hydroxymuconate => 5-Carboxy-2-oxohept-3-enedioate  (cytosol)

6. 2-hydroxyhepta-2,4-diene-1,7-dioate isomerase (HHDDI)
   2-Hydroxyhepta-2-4-dienedioate <=> 2-Oxohept-3-ene-1,7-dioate  (cytosol)
   Genes: WP_018479066.1